A KEGG organism pathway
Organism: Ips typographus (European spruce bark beetle)
Projected from a reference pathway through KEGG orthologs, so not all of it need apply to this organism.
Only part of this genome's gene assignments is listed here.

[Reactions]
- D-Glucose 1-phosphate <=> D-Glucose 6-phosphate (R08639, EC 5.4.2.2). Catalysed by phosphoglucomutase: Pgm1 (145726938).
- D-Glucose 6-phosphate <=> 1D-myo-Inositol 3-phosphate (R07324, EC 5.5.1.4). Catalysed by myo-inositol-1-phosphate synthase: Inos (145735546).
- D-Glucose => D-Glucose 6-phosphate. ATP + D-Glucose <=> ADP + D-Glucose 6-phosphate (R00299, EC 2.7.1.1). Catalysed by hexokinase: Hex-A (145740615).

Name of this pathway: Streptomycin biosynthesis - Ips typographus (European spruce bark beetle)
KEGG pathway ity00521
Class: Metabolism > Biosynthesis of other secondary metabolites
